Peptidoglycan biosynthesis in Isoptericola sediminis

Class: Cell wall biogenesis. Proteins placed by automatic annotation (unreviewed entries).

Member: D-alanine--D-alanine ligase (EC 6.3.2.4). Genes: ddl (HLI28_06365, A0A849JUX0), ddl (HLI28_09190, A0A849K7H1)
  2 D-alanine + ATP = D-alanyl-D-alanine + ADP + phosphate + H(+) [RHEA:11224]
Member: UDP-N-acetylmuramate dehydrogenase (EC 1.3.1.98). Genes: murB (HLI28_05130, A0A849K4F9)
  UDP-N-acetyl-alpha-D-muramate + NADP(+) = UDP-N-acetyl-3-O-(1-carboxyvinyl)-alpha-D-glucosamine + NADPH + H(+) [RHEA:12248]
Member: glutamate racemase (EC 5.1.1.3). Genes: murI (HLI28_10735, A0A849JXH7)
  L-glutamate = D-glutamate [RHEA:12813]
Member: UDP-N-acetylmuramoyl-L-alanine--D-glutamate ligase (EC 6.3.2.9). Genes: murD (HLI28_11675, A0A849KAD1)
  UDP-N-acetyl-alpha-D-muramoyl-L-alanine + D-glutamate + ATP = UDP-N-acetyl-alpha-D-muramoyl-L-alanyl-D-glutamate + ADP + phosphate + H(+) [RHEA:16429]
Member: UDP-N-acetylglucosamine 1-carboxyvinyltransferase (EC 2.5.1.7). Genes: murA (HLI28_09235, A0A849JYT7)
  phosphoenolpyruvate + UDP-N-acetyl-alpha-D-glucosamine = UDP-N-acetyl-3-O-(1-carboxyvinyl)-alpha-D-glucosamine + phosphate [RHEA:18681]
Member: UDP-N-acetylmuramate--L-alanine ligase (EC 6.3.2.8). Genes: murC (HLI28_11660, A0A849K086)
  UDP-N-acetyl-alpha-D-muramate + L-alanine + ATP = UDP-N-acetyl-alpha-D-muramoyl-L-alanine + ADP + phosphate + H(+) [RHEA:23372]
Member: UDP-N-acetylmuramoyl-tripeptide--D-alanyl-D-alanine ligase (EC 6.3.2.10). Genes: murF (HLI28_11685, A0A849K835)
  D-alanyl-D-alanine + UDP-N-acetyl-alpha-D-muramoyl-L-alanyl-gamma-D-glutamyl-meso-2,6-diaminopimelate + ATP = UDP-N-acetyl-alpha-D-muramoyl-L-alanyl-gamma-D-glutamyl-meso-2,6-diaminopimeloyl-D-alanyl-D-alanine + ADP + phosphate + H(+) [RHEA:28374]
Member: phospho-N-acetylmuramoyl-pentapeptide-transferase (EC 2.7.8.13). Genes: mraY (HLI28_11680, A0A849K4D6)
  UDP-N-acetyl-alpha-D-muramoyl-L-alanyl-gamma-D-glutamyl-meso-2,6-diaminopimeloyl-D-alanyl-D-alanine + di-trans,octa-cis-undecaprenyl phosphate = di-trans,octa-cis-undecaprenyl diphospho-N-acetyl-alpha-D-muramoyl-L-alanyl-D-glutamyl-meso-2,6-diaminopimeloyl-D-alanyl-D-alanine + UMP [RHEA:28386]
Member: undecaprenyldiphospho-muramoylpentapeptide beta-N-acetylglucosaminyltransferase (EC 2.4.1.227). Genes: murG (HLI28_11665, A0A849K8U8)
  di-trans,octa-cis-undecaprenyl diphospho-N-acetyl-alpha-D-muramoyl-L-alanyl-D-glutamyl-meso-2,6-diaminopimeloyl-D-alanyl-D-alanine + UDP-N-acetyl-alpha-D-glucosamine = di-trans,octa-cis-undecaprenyl diphospho-[N-acetyl-alpha-D-glucosaminyl-(1->4)]-N-acetyl-alpha-D-muramoyl-L-alanyl-D-glutamyl-meso-2,6-diaminopimeloyl-D-alanyl-D-alanine + UDP + H(+) [RHEA:31227]
Other members. Genes: HLI28_05125 (A0A849K194), murE (HLI28_11690, A0A849K6Y2)
